# Cell wall organisation > cutin and suberin > cuticular lipid formation > alkane-forming pathway > CER1-CER3 alkane-forming complex > electron supply module

Organism: Chara braunii
Source: MapMan bin assignment (PLAZA 5.0)

Cell wall organisation > cutin and suberin > cuticular lipid formation > alkane-forming pathway > CER1-CER3 alkane-forming complex > electron supply module > electron shuttle hemoprotein (Cyt-b5) (1):
CBR_g29425

Identifier: 21.9.1.7.1.3
Parent bin: Cell wall organisation > cutin and suberin > cuticular lipid formation > alkane-forming pathway > CER1-CER3 alkane-forming complex
Child terms with annotated genes: Cell wall organisation > cutin and suberin > cuticular lipid formation > alkane-forming pathway > CER1-CER3 alkane-forming complex > electron supply module > electron shuttle hemoprotein (Cyt-b5) (1)
